Organism: Prasinoderma coloniale
Source: MapMan bin assignment (PLAZA 5.0)

Genes assigned to this bin (2):
- PRCOL_00006541
- PRCOL_00004352

MapMan bin: Multi-process regulation > TOR (Target Of Rapamycin) signalling > TOR kinase substrates > S6K-dependent protein translation regulator (MRF)
Identifier: 27.10.2.2
Parent bin: Multi-process regulation > TOR (Target Of Rapamycin) signalling > TOR kinase substrates
